Pathway: Galactose metabolism - Bdellovibrio reynosensis
KEGG pathway brey00052
Organism: Bdellovibrio reynosensis (Prokaryotes > Bacteria > Bdellovibrionota > Bdellovibrio)
The steps and any description are KEGG's general ones. This genome's genes are matched to them by orthology.
Only part of this genome's gene assignments is listed here.
Class: Metabolism > Carbohydrate metabolism

## UDP-Galf biosynthesis, UDP-Glc => UDP-Galf (module M01004, complete in this genome)
Step 1: UDP-glucose <=> UDP-alpha-D-galactose (R00291, EC 5.1.3.2). Catalysed by UDP-glucose 4-epimerase: galE (MNR06_02550), galE (MNR06_04605), galE (MNR06_16585).
Step 2: UDP-alpha-D-galactose <=> UDP-alpha-D-galactofuranose (R00505, EC 5.4.99.9). Catalysed by UDP-galactopyranose mutase: glf (MNR06_16590).

## Further reactions
- D-Tagatose 6-phosphate <=> D-Tagatose 1,6-bisphosphate. D-Tagatose 6-phosphate + ATP <=> D-Tagatose 1,6-bisphosphate + ADP (R03236, EC 2.7.1.11). Catalysed by 6-phosphofructokinase 1: pfkA (MNR06_14370).
- D-Tagatose 6-phosphate <=> D-Tagatose 1,6-bisphosphate. CTP + D-Tagatose 6-phosphate <=> CDP + D-Tagatose 1,6-bisphosphate (R03237, EC 2.7.1.11). Catalysed by 6-phosphofructokinase 1: pfkA.
- D-Tagatose 6-phosphate <=> D-Tagatose 1,6-bisphosphate. UTP + D-Tagatose 6-phosphate <=> UDP + D-Tagatose 1,6-bisphosphate (R03238, EC 2.7.1.11). Catalysed by 6-phosphofructokinase 1: pfkA.
- D-Tagatose 6-phosphate <=> D-Tagatose 1,6-bisphosphate. ITP + D-Tagatose 6-phosphate <=> IDP + D-Tagatose 1,6-bisphosphate (R03239, EC 2.7.1.11). Catalysed by 6-phosphofructokinase 1: pfkA.
- Sucrose => D-Glucose + D-Fructose. Sucrose + H2O <=> D-Fructose + D-Glucose (R00801, EC 3.2.1.20). Catalysed by alpha-glucosidase: MNR06_16325.
- D-Glucose 1-phosphate <=> UDP-glucose. UTP + D-Glucose 1-phosphate <=> Diphosphate + UDP-glucose (R00289, EC 2.7.7.9). Catalysed by UTP--glucose-1-phosphate uridylyltransferase: galU (MNR06_12535).
- D-Glucose 1-phosphate <=> alpha-D-Glucose 6-phosphate (R00959, EC 5.4.2.2). Catalysed by phosphomannomutase / phosphoglucomutase: MNR06_11825.

## Modules complete in this genome
- UDP-Galf biosynthesis, UDP-Glc => UDP-Galf (M01004)
